Cellular respiration > tricarboxylic acid cycle > aconitase (ACO)
Cucumis sativus, MapMan bin assignment (MapMan store resource 536)

Identifier: 2.3.2
Parent bin: Cellular respiration > tricarboxylic acid cycle

Genes assigned to this bin (2):
- csav3_6g047510
- csav3_7g003590
